Organism: Pseudomonas deceptionensis. Proteins placed by automatic annotation (unreviewed entries).

Member: cysteine desulfurase (EC 2.8.1.7). Genes: iscS (SAMN04489800_1743, A0A0J6GHA6)
  (sulfur carrier)-H + L-cysteine = (sulfur carrier)-SH + L-alanine [RHEA:43892]

Pathway: iron-sulfur cluster biosynthesis (cofactor biosynthesis) in Pseudomonas deceptionensis.
